Isoleucine, leucine, valine biosynthesis in Syntrophotalea carbinolica DSM 2380

Genome GCF_000012885.1 (Thermodesulfobacteriota); 10 of 11 orthologous groups present.

- IlvA, Threonine deaminase (COG1171; EC 4.3.1.19): PCAR_RS16105 (WP_011342766.1, 415 aa)
  L-threonine = 2-oxobutanoate + NH4(+)
- IlvB, Acetolactate synthase large subunit (COG0028; EC 2.2.1.6): PCAR_RS01540 (WP_011339848.1, 580 aa), PCAR_RS06420 (WP_011340839.1, 563 aa), PCAR_RS10555 (WP_011341656.1, 565 aa)
  2 pyruvate + H(+) = (2S)-2-acetolactate + CO2
- IlvH, Acetolactate synthase small subunit (COG0440; EC 2.2.1.6): PCAR_RS10550 (WP_011341655.1, 168 aa)
  2 pyruvate + H(+) = (2S)-2-acetolactate + CO2
- IlvC, Ketol-acid reductoisomerase (COG0059; EC 1.1.1.86): PCAR_RS13735 (WP_011342292.1, 490 aa)
  (1) (2R)-2,3-dihydroxy-3-methylbutanoate + NADP(+) = (2S)-2-acetolactate + NADPH + H(+). (2) (2R,3R)-2,3-dihydroxy-3-methylpentanoate + NADP(+) = (S)-2-ethyl-2-hydroxy-3-oxobutanoate + NADPH + H(+)
- IlvD, Dihydroxyacid dehydratase (COG0129; EC 4.2.1.9): PCAR_RS10560 (WP_011341657.1, 556 aa)
  (2R)-2,3-dihydroxy-3-methylbutanoate = 3-methyl-2-oxobutanoate + H2O
- LeuA, Isopropylmalate synthase (COG0119; EC 2.3.3.13): PCAR_RS05855 (WP_011340726.1, 524 aa), PCAR_RS10540 (WP_011341652.1, 513 aa), PCAR_RS11580 (WP_011341863.1, 400 aa)
  3-methyl-2-oxobutanoate + acetyl-CoA + H2O = (2S)-2-isopropylmalate + CoA + H(+)
- LeuC, 3-isopropylmalate dehydratase large subunit (COG0065; EC 4.2.1.33): PCAR_RS10535 (WP_011341651.1, 426 aa)
  (2R,3S)-3-isopropylmalate = (2S)-2-isopropylmalate
- LeuD, 3-isopropylmalate dehydratase small subunit (COG0066; EC 4.2.1.33): PCAR_RS10530 (WP_011341650.1, 176 aa)
  (2R,3S)-3-isopropylmalate = (2S)-2-isopropylmalate
- IlvE, Branched-chain amino acid aminotransferase (COG0115; EC 2.6.1.42): PCAR_RS05680 (WP_011340695.1, 278 aa), PCAR_RS14095 (WP_011342364.1, 354 aa)
  L-leucine + 2-oxoglutarate = 4-methyl-2-oxopentanoate + L-glutamate
- AspB, Alanine aminotransferase (COG0436; EC 2.6.1.2): PCAR_RS00615 (WP_011339658.1, 434 aa), PCAR_RS04155 (WP_011340382.1, 387 aa), PCAR_RS08780 (WP_011341302.1, 423 aa), PCAR_RS09160 (WP_011341379.1, 434 aa), PCAR_RS10445 (WP_011341633.1, 396 aa), PCAR_RS13240 (WP_011342188.1, 410 aa)
  L-alanine + 2-oxoglutarate = pyruvate + L-glutamate
Not found in this genome: TyrB (COG1448)
